Organism: Schizosaccharomyces pombe

Inferred computationally, by protein orthology, from the curated human pathway; names of forms and residue numbers follow that pathway's proteins.

Steps in order:

Step 1: The primase component of DNA polymerase:primase synthesizes a 6-10 nucleotide RNA primer at the origin
Equation: NTP(4-) + DNA polymerase alpha:primase:DNA polymerase alpha:origin complex => RNA primer:origin duplex:DNA polymerase alpha:primase complex + DNA polymerase epsilon
Takes place in: nucleoplasm
Enzyme or catalyst: DNA polymerase alpha:primase:DNA polymerase alpha:origin complex, DNA-directed RNA polymerase activity (active unit: DNA polymerase alpha:primase) (EC 2.7.7.6)
Where:
  NTP(4-) = nucleoside 5'-triphoshate(4-)
  DNA polymerase alpha:primase:DNA polymerase alpha:origin complex = complex of DNA polymerase alpha:primase, DNA polymerase epsilon:origin complex
  DNA polymerase alpha:primase = complex of spb70, POLA1 (pol1), PRIM1:PRIM2
  PRIM1:PRIM2 = complex of PRIM2 (spp2), PRIM1 (spp1)
  DNA polymerase epsilon:origin complex = complex of ARS, DNA polymerase epsilon
  DNA polymerase epsilon = complex of dpb4, dpb3, dpb2, POLE (pol2)
  RNA primer:origin duplex:DNA polymerase alpha:primase complex = complex of RNA primer, ARS, DNA polymerase alpha:primase
References, PMID: 6693436
Follows, from another pathway: DNA polymerase alpha:primase binds at the origin
Followed by: step 2

Step 2: The polymerase component of DNA polymerase alpha:primase synthesizes a 20-nucleotide primer at the origin
Equation: dATP + dCTP + dGTP + RNA primer:origin duplex:DNA polymerase alpha:primase complex + TTP => RNA primer-DNA primer:origin duplex
Takes place in: nucleoplasm
Enzyme or catalyst: DNA polymerase alpha:primase, DNA-directed DNA polymerase activity (EC 2.7.7.7)
Where:
  TTP = dTTP(4-)
  RNA primer-DNA primer:origin duplex = complex of DNA primer, RNA primer:origin duplex:DNA polymerase alpha:primase complex
References, PMID: 6094569
Leads on, in another pathway, to: Detection of damage during initiation of DNA synthesis in S-phase; RFC binding displaces Pol Alpha

Members (8): dpb2, dpb3, dpb4, pol1, pol2, spb70, spp1, spp2

Name of the pathway: DNA replication initiation
Reactome R-SPO-68952; GO: DNA replication initiation (GO:0006270)

Parent pathway: Synthesis of DNA

References, PMID: 11395402, 6693436